MapMan bin: RNA processing > pre-mRNA splicing > U2-type-intron-specific major spliceosome > U2 small nuclear ribonucleoprotein particle (snRNP) > splicing factor 3B complex > component SF3B4
Species: Oryza brachyantha
Database: MapMan bin assignment (PLAZA 5.0)
Identifier: 16.2.1.2.4.4
Parent bin: RNA processing > pre-mRNA splicing > U2-type-intron-specific major spliceosome > U2 small nuclear ribonucleoprotein particle (snRNP) > splicing factor 3B complex

Genes assigned to this bin (1):
- LOC102711567 (splicing factor 3B subunit 4)
